# Cationic antimicrobial peptide (CAMP) resistance - Shewanella loihica
KEGG pathway slo01503
Organism: Shewanella loihica (Prokaryotes > Bacteria > other Gammaproteobacteria > Shewanella)
The steps and any description are KEGG's general ones. This genome's genes are matched to them by orthology.
Class: Human Diseases > Drug resistance: antimicrobial

Cationic antimicrobial peptides (CAMPs) play an important role in host defense against microbial infection and are key components of the innate immune response. These are found among all classes of life ranging from prokaryotes to humans. In addition to the natural peptides, thousands of synthetic variants have been produced. CAMPs weaken the integrity of the bacterial inner and outer membranes and subsequently kill bacterial cells. On the other hand, bacteria have developed a number of mechanisms against CAMPs. These resistance mechanisms include decreased affinity to CAMPs by substitution of anionic cell surface constituents with cationic molecules; biosynthesis and crosslinking of cell envelope components; external trapping mechanisms that bind or neutralize the CAMPs by direct secretion of proteins, or the release of CAMPs binding molecules from the host cell surface; membrane efflux pumps; and production of peptidases.

[Interactions and regulation (reference wiring, genes placed by orthology)]
  C18G peptide activates Shew_2696 [phoQ]/Shew_2349 [phoQ].
  Shew_2696 [phoQ]/Shew_2349 [phoQ] activates Shew_2348 [phoP]/Shew_2695 [phoP].
  Polymyxin B (INN)/Colistin (INN) activates Shew_0803 [parS].
  Shew_2498 [sapA] binds Shew_2499 [sapB].
  Shew_3571 [cpxA] activates Shew_3570 [cpxR].
  Shew_3570 [cpxR] induces expression of Shew_0563 [amiABC], Shew_2373 [dsbA]/Shew_0265 [dsbA] and Shew_2890 [PPIA]/Shew_0827 [PPIA].
  Shew_2501 [sapD] binds Shew_2499 [sapB].
  Shew_2502 [sapF] binds Shew_2500 [sapC].
  Shew_1163 [acrA] group (Shew_1163 [acrA], Shew_0031 [acrA], Shew_1851 [acrA], Shew_1177 [acrA]) binds Shew_0032 [acrB]/Shew_1852 [acrB]/Shew_1164 [acrB].
  The complex of Shew_1163 [acrA] group + Shew_0032 [acrB]/Shew_1852 [acrB]/Shew_1164 [acrB] binds Shew_0544 [tolC].
  Shew_2623 [lpxA] activates KDO2-lipid A.

[Genes]
  Shew_2696: integral membrane sensor signal transduction histidine kinase [K07637; EC 2.7.13.3]
  Shew_2349: integral membrane sensor signal transduction histidine kinase [K07637; EC 2.7.13.3]
  Shew_2348: two component transcriptional regulator, winged helix family [K07660]
  Shew_2695: two component transcriptional regulator, winged helix family [K07660]
  Shew_0803: integral membrane sensor signal transduction histidine kinase [K18072; EC 2.7.13.3]
  Shew_2041: protein of unknown function DUF1705 [K03760; EC 2.7.8.43]
  Shew_2498: extracellular solute-binding protein, family 5 [K19226]
  Shew_2499: binding-protein-dependent transport systems inner membrane component [K19227]
  Shew_2500: binding-protein-dependent transport systems inner membrane component [K19228]
  Shew_2501: oligopeptide/dipeptide ABC transporter, ATPase subunit [K19229]
  Shew_2502: ABC transporter-related protein [K19230]
  Shew_3571: integral membrane sensor signal transduction histidine kinase [K07640; EC 2.7.13.3]
  Shew_3570: two component transcriptional regulator, winged helix family [K07662]
  Shew_0563: N-acetylmuramoyl-L-alanine amidase [K01448; EC 3.5.1.28]
  Shew_2373: DSBA oxidoreductase [K03673; EC 1.8.4.15]
  Shew_0265: DSBA oxidoreductase [K03673; EC 1.8.4.15]
  Shew_2890: peptidyl-prolyl cis-trans isomerase, cyclophilin type [K03767; EC 5.2.1.8]
  Shew_0827: peptidyl-prolyl cis-trans isomerase, cyclophilin type [K03767; EC 5.2.1.8]
  Shew_1163: efflux transporter, RND family, MFP subunit [K03585]
  Shew_0031: efflux transporter, RND family, MFP subunit [K03585]
  Shew_1851: efflux transporter, RND family, MFP subunit [K03585]
  Shew_1177: efflux transporter, RND family, MFP subunit [K03585]
  Shew_0032: transporter, hydrophobe/amphiphile efflux-1 (HAE1) family [K18138]
  Shew_1852: acriflavin resistance protein [K18138]
  Shew_1164: transporter, hydrophobe/amphiphile efflux-1 (HAE1) family [K18138]
  Shew_0544: type I secretion outer membrane protein, TolC family [K12340]
  Shew_2623: acyl-[acyl-carrier-protein]--UDP-N-acetylglucosamine O-acyltransferase [K00677; EC 2.3.1.129]

[Related pathways]
  Amino sugar and nucleotide sugar metabolism; Lipopolysaccharide biosynthesis; Two-component system
